Cellular respiration > oxidative phosphorylation > NADH dehydrogenase complex > non-core modules > alpha subcomplex > component NDUFA6
Medicago truncatula, MapMan bin assignment (PLAZA 5.0)

Identifier: 2.4.1.4.1.5
Parent bin: Cellular respiration > oxidative phosphorylation > NADH dehydrogenase complex > non-core modules > alpha subcomplex

Genes assigned to this bin (1):
- Medtr8g040150
